Chaetoceros_gracilis_photo (zimmermann-kogadeeva-group/Practical_Metabolic_modelling): muropeptide degradation
Organism: Chaetoceros neogracilis
4 reactions.
The model file names no subsystems; reactions are grouped by the subsystem or pathway that their identifiers have in BiGG, VMH, KEGG or MetaCyc, so a group may be only a fragment of its pathway.

reaction | equation | compartment | EC | gene rule | PMID
L-lysyl-D-alanine carboxypeptidase | L-alanyl-gamma-D-glutamyl-meso-2,6-diaminopimeloyl-D-alanine + H2O => L-alanine-D-glutamate-meso-2,6-diaminoheptanedioate + D-Alanine | cytosol | 3.4.17.13 | - | -
RXN0-961 | L-alanine-D-glutamate-meso-2,6-diaminoheptanedioate + H2O => L-alanine-D-glutamate + Meso-2,6-Diaminoheptanedioate | cytosol | - | - | -
L-alanyl-gamma-glutamate epimerase | L-alanine-D-glutamate <=> L-alanine-L-glutamate | cytosol | 5.1.1.20 | - | -
L-alanyl-gamma-L-glutamate peptidase | L-alanine-L-glutamate + H2O => L-Alanine + L-Glutamate | cytosol | 3.4.13.18 | - | -